THY1: predicted functional interactions
Reactome functional interaction network. Organism: Homo sapiens.

THY1 has a predicted functional interaction (classifier score) with APP (0.91), FAP (0.90).